Organism: Rhizobium pisi. Proteins placed by automatic annotation (unreviewed entries).

Sub-pathway: (S)-dihydroorotate from bicarbonate
Step 1 of 3: carbamoyl-phosphate synthase (glutamine-hydrolyzing) (EC 6.3.5.5); glutaminase (EC 3.5.1.2). Genes: carA (FHS26_001241, A0A3R9CBT0)
  hydrogencarbonate + L-glutamine + 2 ATP + H2O = carbamoyl phosphate + L-glutamate + 2 ADP + phosphate + 2 H(+) [RHEA:18633]
  L-glutamine + H2O = L-glutamate + NH4(+) [RHEA:15889]
Step 1 of 3: carbamoyl-phosphate synthase (glutamine-hydrolyzing) (EC 6.3.5.5); carbamoyl-phosphate synthase (ammonia) (EC 6.3.4.16). Genes: carB (FHS26_001251, A0A427N5I9)
  hydrogencarbonate + L-glutamine + 2 ATP + H2O = carbamoyl phosphate + L-glutamate + 2 ADP + phosphate + 2 H(+) [RHEA:18633]
  hydrogencarbonate + NH4(+) + 2 ATP = carbamoyl phosphate + 2 ADP + phosphate + 2 H(+) [RHEA:18029]
Step 2 of 3: aspartate carbamoyltransferase (EC 2.1.3.2). Genes: pyrB (FHS26_005816, A0A3R9B2I6)
  carbamoyl phosphate + L-aspartate = N-carbamoyl-L-aspartate + phosphate + H(+) [RHEA:20013]
Step 3 of 3: dihydroorotase (EC 3.5.2.3). Genes: pyrC (FHS26_000301, A0A3R9CD68)
  (S)-dihydroorotate + H2O = N-carbamoyl-L-aspartate + H(+) [RHEA:24296]

Sub-pathway: orotate from (S)-dihydroorotate (quinone route)
Step 1 of 1: dihydroorotate dehydrogenase (quinone) (EC 1.3.5.2). Genes: pyrD (FHS26_000240, A0A3R9HMW3)
  (S)-dihydroorotate + a quinone = orotate + a quinol [RHEA:30187]

Sub-pathway: UMP from orotate
Step 1 of 2: orotate phosphoribosyltransferase (EC 2.4.2.10). Genes: pyrE (FHS26_000295, A0A3R9AUC1)
  orotidine 5'-phosphate + diphosphate = orotate + 5-phospho-alpha-D-ribose 1-diphosphate [RHEA:10380]
Step 2 of 2: orotidine-5'-phosphate decarboxylase (EC 4.1.1.23). Genes: pyrF (FHS26_000453, A0A427N8M7)
  orotidine 5'-phosphate + H(+) = UMP + CO2 [RHEA:11596]

Pathway: UMP biosynthesis via de novo pathway (pyrimidine metabolism) in Rhizobium pisi.
